Pathway: Monobactam biosynthesis - Streptomyces carpaticus SCPM-O-B-9993
KEGG pathway scaf00261
Organism: Streptomyces carpaticus SCPM-O-B-9993 (Prokaryotes > Bacteria > Actinomycetota > Kitasatosporales)
Derived from the reference map by orthology, which does not show that the pathway is active here.
Only part of this genome's gene assignments is listed here.
Class: Metabolism > Biosynthesis of other secondary metabolites

Monobactams are beta-lactam antibiotics containing a monocyclic beta-lactam nucleus, which is structurally different from penicillin and cephalosporin core structures with another fused ring. This diagram shows biosynthesis of nocardicin A, a naturally occurring monobactam, via the pentapeptide formed by condensation of L-4-hydroxyphenylglycine (L-pHPG), L-arginine and L-serine. Other naturally occurring monobactams are also shown but the biosynthetic pathway is not yet fully characterized. Sulfazecin and other 3-aminomonobactamic acid derivatives are derived from serine or threonine, and tabtoxinine-beta-lactam is a phytotoxin. Aztreonam, a synthetic monobactam originally isolated as SQ 26,180 from Chromobacterium violaceum, is the first clinically used monobactam.

Reactions:
  Sulfate => Adenylyl sulfate. ATP + Sulfate <=> Diphosphate + Adenylyl sulfate (R00529, EC 2.7.7.4). Catalysed by sulfate adenylyltransferase subunit 2: cysD (N0X72_24095).
  (2S,4S)-4-Hydroxy-2,3,4,5-tetrahydrodipicolinate => 2,3,4,5-Tetrahydrodipicolinate. 2,3,4,5-Tetrahydrodipicolinate + NAD+ + H2O <=> (2S,4S)-4-Hydroxy-2,3,4,5-tetrahydrodipicolinate + NADH + H+ (R04198, EC 1.17.1.8). Catalysed by 4-hydroxy-tetrahydrodipicolinate reductase: dapB (N0X72_23125).
  (2S,4S)-4-Hydroxy-2,3,4,5-tetrahydrodipicolinate => 2,3,4,5-Tetrahydrodipicolinate. 2,3,4,5-Tetrahydrodipicolinate + NADP+ + H2O <=> (2S,4S)-4-Hydroxy-2,3,4,5-tetrahydrodipicolinate + NADPH + H+ (R04199, EC 1.17.1.8). Catalysed by 4-hydroxy-tetrahydrodipicolinate reductase: dapB.
